Erythritol degradation in Paradevosia tibetensis

Class: Carbohydrate metabolism. Proteins placed by automatic annotation (unreviewed entries).

Member: L-erythrulose-1-phosphate isomerase (EC 5.3.1.33). Genes: tpiA (FNA67_10210, A0A5B9DP84)
  L-erythrulose 1-phosphate = D-erythrulose 4-phosphate [RHEA:49588]
